FAD biosynthesis in Lactobacillus selangorensis

Class: Cofactor biosynthesis. Proteins placed by automatic annotation (unreviewed entries).

Sub-pathway: FAD from FMN
Step 1 of 1: FAD synthase (EC 2.7.7.2); riboflavin kinase (EC 2.7.1.26). Genes: IV40_GL000183 (A0A0R2FZD9)
  FMN + ATP + H(+) = FAD + diphosphate [RHEA:17237]
  riboflavin + ATP = FMN + ADP + H(+) [RHEA:14357]
